One subsystem of EMBL GEMs Bariatricus massiliensis AT12, a genome-scale metabolic model of Bariatricus massiliensis AT12: 4 reactions and 7 genes.
The model file names no subsystems; reactions are grouped by the subsystem or pathway that their identifiers have in BiGG, VMH, KEGG or MetaCyc, so a group may be only a fragment of its pathway.

- ATP + L-Glutamate + Ammonium -> ADP + L-Glutamine + H+ + Phosphate in the cytosol. Glutamine synthetase (EC 6.3.1.2), encoded by WP_066734305.1 or WP_066736741.1 or WP_066737297.1.
- 2-Oxoglutarate + L-Glutamine + H+ + NADPH -> 2 L-Glutamate + NADP+ in the cytosol. Glutamate synthase (NADPH) (EC 1.4.1.13), encoded by WP_066732764.1 and WP_066732765.1.
- L-Glutamate + H2O + NAD+ -> 2-Oxoglutarate + H+ + NADH + Ammonium in the cytosol. Glutamate dehydrogenase  NAD (EC 1.4.1.4), encoded by WP_066731489.1 or WP_066736486.1.
- L-Glutamate + H2O + NADP+ <-> 2-Oxoglutarate + H+ + NADPH + Ammonium in the cytosol. Glutamate dehydrogenase (NADP) (EC 1.4.1.4), encoded by WP_066731489.1 or WP_066736486.1.

Genes: WP_066734305.1, WP_066736741.1, WP_066737297.1, WP_066731489.1, WP_066736486.1, WP_066732764.1, WP_066732765.1

Subsystem: Glutamate metabolism